Porphyrin Metabolism (PW449326)

Organism: Lautropia mirabilis ATCC 51599
Category: Metabolic
Propagated by homology from PW000936

Description:
The metabolism of porphyrin begins with with glutamic acid being processed by an ATP-driven glutamyl-tRNA synthetase by interacting with hydrogen ion and tRNA(Glu), resulting in amo, pyrophosphate and L-glutamyl-tRNA(Glu) Glutamic acid. Glutamic acid can be obtained as a result of L-glutamate metabolism pathway, glutamate / aspartate : H+ symporter GltP, glutamate:sodium symporter or a glutamate / aspartate ABC transporter . L-glutamyl-tRNA(Glu) Glutamic acid interacts with a NADPH glutamyl-tRNA reductase resulting in a NADP, a tRNA(Glu) and a (S)-4-amino-5-oxopentanoate. This compound interacts with a glutamate-1-semialdehyde aminotransferase resulting a 5-aminolevulinic acid. This compound interacts with a porphobilinogen synthase resulting in a hydrogen ion, water and porphobilinogen. The latter compound interacts with water resulting in hydroxymethylbilane synthase resulting in ammonium, and hydroxymethylbilane. Hydroxymethylbilane can either be dehydrated to produce uroporphyrinogen I or interact with a uroporphyrinogen III synthase resulting in a water molecule and a uroporphyrinogen III. Uroporphyrinogen I interacts with hydrogen ion through a uroporphyrinogen decarboxylase resulting in a carbon dioxide and a coproporphyrinogen I Uroporphyrinogen III can be metabolized into precorrin by interacting with a S-adenosylmethionine through a siroheme synthase resulting in hydrogen ion, an s-adenosylhomocysteine and a precorrin-1. On the other hand, Uroporphyrinogen III interacts with hydrogen ion through a uroporphyrinogen decarboxylase resulting in a carbon dioxide and a Coproporphyrinogen III. Precorrin-1 reacts with a S-adenosylmethionine through a siroheme synthase resulting in a S-adenosylhomocysteine and a Precorrin-2. The latter compound is processed by a NAD dependent uroporphyrin III C-methyltransferase [multifunctional] resulting in a NADH and a sirohydrochlorin. This compound then interacts with Fe 2+ uroporphyrin III C-methyltransferase [multifunctional] resulting in a hydrogen ion and a siroheme. The siroheme is then processed in sulfur metabolism pathway. Uroporphyrinogen III can be processed in anaerobic or aerobic condition. Anaerobic: Uroporphyrinogen III interacts with an oxygen molecule, a hydrogen ion through a coproporphyrinogen III oxidase resulting in water, carbon dioxide and protoporphyrinogen IX. The latter compound then interacts with an 3 oxygen molecule through a protoporphyrinogen oxidase resulting in 3 hydrogen peroxide and a Protoporphyrin IX Aerobic: Uroporphyrinogen III reacts with S-adenosylmethionine through a coproporphyrinogen III dehydrogenase resulting in carbon dioxide, 5-deoxyadenosine, L-methionine and protoporphyrinogen IX. The latter compound interacts with a meanquinone through a protoporphyrinogen oxidase resulting in protoporphyrin IX. The protoporphyrin IX interacts with Fe 2+ through a ferrochelatase resulting in a hydrogen ion and a ferroheme b. The ferroheme b can either be incorporated into the oxidative phosphorylation as a cofactor of the enzymes involved in that pathway or it can interact with hydrogen peroxide through a catalase HPII resulting in a heme D. Heme D can then be incorporated into the oxidative phosphyrlation pathway as a cofactor of the enzymes involved in that pathway. Ferroheme b can also interact with water and a farnesyl pyrophosphate through a heme O synthase resulting in a release of pyrophosphate and heme O. Heme O is then incorporated into the Oxidative phosphorylation pathway.

Proteins:
Sodium/glutamate symporter; Serine/threonine transporter sstT; Glutamate--tRNA ligase; Delta-aminolevulinic acid dehydratase; Porphobilinogen deaminase; GTP cyclohydrolase-2; Uroporphyrinogen decarboxylase; Oxygen-dependent coproporphyrinogen-III oxidase; 4-hydroxybenzoate octaprenyltransferase; Catalase; Ferrochelatase

Genes in the diagram:
HMPREF0551_0116, HMPREF0551_0118

Compounds and other labels in the diagram:
(S)-4-amino-5-oxopentanoate; 4Fe-4S; 5'-Deoxyadenosine; 5-Aminolevulinic acid; Adenosine diphosphate; Adenosine monophosphate; Adenosine triphosphate; Ammonium; Carbon dioxide; Coproporphyrinogen I; Coproporphyrinogen III; dipyrromethane; Farnesyl pyrophosphate; ferroheme b; Flavin Mononucleotide; Heme D; Heme O; Hydrogen Ion; Hydrogen peroxide; Hydroxymethylbilane;  L-Glutamate; L-Glutamic acid; L-Glutamyl-tRNA(Glu); L-Methionine; Magnesium; Manganese; Menaquinol 6; menaquinone-8; NAD; NADH; NADP; NADPH; Oxygen; Phosphate; Porphobilinogen; Precorrin-1; Precorrin-2; Precorrin 2; Protein; Protoporphyrin IX; Protoporphyrinogen IX; Pyridoxal 5'-phosphate; Pyrophosphate; S-Adenosylhomocysteine; S-Adenosylmethionine; Siroheme; Sirohydrochlorin; Sodium; tRNA(Glu); Uroporphyrinogen I; Uroporphyrinogen III; Water

Reactions among these elements:
1. 2 Hydrogen peroxide => Oxygen + 2 Water; catalysed by Catalase
2. 5-Aminolevulinic acid => Porphobilinogen + 2 Water; catalysed by Delta-aminolevulinic acid dehydratase
3. Uroporphyrinogen III => Coproporphyrinogen III + 4 Carbon dioxide; catalysed by Uroporphyrinogen decarboxylase, uroporphyrinogen decarboxylase
4. Hydroxymethylbilane => Coproporphyrinogen I
5. Hydroxymethylbilane => Uroporphyrinogen I + Water
6. Uroporphyrinogen I => Coproporphyrinogen I + 4 Carbon dioxide; catalysed by Uroporphyrinogen decarboxylase, uroporphyrinogen decarboxylase
7. Protoporphyrin IX + Fe2+ => 2 Hydrogen Ion + ferroheme b; catalysed by ferrochelatase